AGORA2 Lactococcus garvieae TB25: Glutamate metabolism
Organism: Lactococcus garvieae TB25
5 reactions and 7 genes.
Reactions are grouped by the subsystem they have in other AGORA2 strains.

1. glutamate racemase (GLUR), EC 5.1.1.3
   D-Glutamate ⇌ L-glutamate  (cytoplasm)
   Genes: 1091040.5.1481.peg

2. ATP:L-glutamate 1-phosphotransferase (G1PT)
   ATP + L-glutamate + H+ ⇌ ADP + L-Glutamyl 1-phosphate  (cytoplasm)
   Genes: WP_019336047.1 or KS7_RS0110040 or WP_019335696.1

3. Glutamine Synthetase (GLNS), EC 6.3.1.2
   ATP + L-glutamate + Ammonium → ADP + L-glutamine + H+ + phosphate  (cytoplasm)
   Genes: 1091040.5.1173_18.peg

4. Glutamate Decarboxylase (GLUDC), EC 4.1.1.15
   L-glutamate + H+ → 4-Aminobutanoate + CO2  (cytoplasm)
   Genes: KS7_RS0106690 or WP_019292826.1

5. 1-pyrroline-5-carboxylate dehydrogenase (P5CD), EC 1.5.1.12
   1-Pyrroline-5-carboxylate + 2 H2O + NAD+ → L-glutamate + H+ + NADH  (cytoplasm)